# Lipopolysaccharide biosynthesis - Pseudomonas yamanorum
KEGG pathway pym00540
Organism: Pseudomonas yamanorum (Prokaryotes > Bacteria > other Gammaproteobacteria > Pseudomonas)
Genes are placed on KEGG's reference pathway by orthology. The organism may not use every step.
Class: Metabolism > Glycan biosynthesis and metabolism

Lipopolysaccharide (LPS) is the major component of the outer membrane of Gram-negative bacteria consisting of three domains: a hydrophobic anchor called lipid A, a non-repeating core oligosaccharide (OS) and a repetitive glycan polymer called O-antigen or O-polysaccharide (O-PS). The enzymes for the biosynthesis of lipid A are well conserved among Gram-negative bacterial species. The core OS connecting lipid A with O-antigen is divided into inner and outer parts. Five core types, K-12 and R1-R4, are identified in Escherichia coli, with the common inner part composed of Kdo (ketodeoxyoctulosonic acid) and Hep (heptose) residues and the outer part made of various sugar residues. O-antigen is the most variable part used for serotyping of pathogenic Escherichia coli, where about 170 types are known. All three domains are involved in toxicity, pathogenicity, antimicrobial resistance and other activities.

[KDO2-lipid A biosynthesis, Raetz pathway, LpxL-LpxM type (module M00060, partly present)]
(1) UDP-N-acetyl-alpha-D-glucosamine => UDP-3-O-(3-hydroxytetradecanoyl)-N-acetylglucosamine. (3R)-3-Hydroxytetradecanoyl-[acyl-carrier protein] + UDP-N-acetyl-alpha-D-glucosamine <=> Acyl-carrier protein + UDP-3-O-(3-hydroxytetradecanoyl)-N-acetylglucosamine (R04567, EC 2.3.1.129). Catalysed by UDP-N-acetylglucosamine acyltransferase: AK972_4710.
(2) UDP-3-O-(3-hydroxytetradecanoyl)-N-acetylglucosamine => UDP-3-O-(3-hydroxytetradecanoyl)-D-glucosamine. UDP-3-O-(3-hydroxytetradecanoyl)-N-acetylglucosamine + H2O <=> UDP-3-O-(3-hydroxytetradecanoyl)-D-glucosamine + Acetate (R04587, EC 3.5.1.108). Catalysed by UDP-3-O-[3-hydroxymyristoyl] N-acetylglucosamine deacetylase: AK972_0798.
(3) UDP-3-O-(3-hydroxytetradecanoyl)-D-glucosamine => UDP-2,3-bis(3-hydroxytetradecanoyl)glucosamine. UDP-3-O-(3-hydroxytetradecanoyl)-D-glucosamine + (3R)-3-Hydroxytetradecanoyl-[acyl-carrier protein] <=> UDP-2,3-bis(3-hydroxytetradecanoyl)glucosamine + Acyl-carrier protein (R04550, EC 2.3.1.191). Catalysed by UDP-3-O-[3-hydroxymyristoyl] glucosamine N-acyltransferase: AK972_4712.
(4) UDP-2,3-bis(3-hydroxytetradecanoyl)glucosamine => Lipid X. UDP-2,3-bis(3-hydroxytetradecanoyl)glucosamine + H2O <=> UMP + Lipid X (R04549, EC 3.6.1.54). Catalysed by UDP-2,3-diacylglucosamine hydrolase: AK972_1917.
(5) UDP-2,3-bis(3-hydroxytetradecanoyl)glucosamine + Lipid X => Lipid A disaccharide. UDP-2,3-bis(3-hydroxytetradecanoyl)glucosamine + Lipid X <=> UDP + Lipid A disaccharide (R04606, EC 2.4.1.182). Catalysed by lipid-A-disaccharide synthase: AK972_4709.
(6) Lipid A disaccharide => 2,3,2'3'-Tetrakis(3-hydroxytetradecanoyl)-D-glucosaminyl-1,6-beta-D-glucosamine 1,4'-bisphosphate. ATP + Lipid A disaccharide <=> ADP + 2,3,2'3'-Tetrakis(3-hydroxytetradecanoyl)-D-glucosaminyl-1,6-beta-D-glucosamine 1,4'-bisphosphate (R04657, EC 2.7.1.130). Catalysed by tetraacyldisaccharide 4'-kinase: AK972_1353.
(7) 2,3,2'3'-Tetrakis(3-hydroxytetradecanoyl)-D-glucosaminyl-1,6-beta-D-glucosamine 1,4'-bisphosphate => 3-Deoxy-D-manno-octulosonyl-lipid IV(A). 2,3,2'3'-Tetrakis(3-hydroxytetradecanoyl)-D-glucosaminyl-1,6-beta-D-glucosamine 1,4'-bisphosphate + CMP-3-deoxy-D-manno-octulosonate <=> 3-Deoxy-D-manno-octulosonyl-lipid IV(A) + CMP (R04658, EC 2.4.99.12). Catalysed by 3-deoxy-D-manno-octulosonic-acid transferase: AK972_5430.
(8) 3-Deoxy-D-manno-octulosonyl-lipid IV(A) => KDO2-lipid IVA. 3-Deoxy-D-manno-octulosonyl-lipid IV(A) + CMP-3-deoxy-D-manno-octulosonate <=> KDO2-lipid IVA + CMP (R05074, EC 2.4.99.13). Catalysed by 3-deoxy-D-manno-octulosonic-acid transferase: AK972_5430.
(9) KDO2-lipid IVA => Lauroyl-KDO2-lipid IV(A). Dodecanoyl-[acyl-carrier protein] + KDO2-lipid IVA <=> Lauroyl-KDO2-lipid IV(A) + Acyl-carrier protein (R05146, EC 2.3.1.241). Catalysed by Kdo2-lipid IVA lauroyltransferase/acyltransferase: AK972_4055, AK972_5918.
(10) Lauroyl-KDO2-lipid IV(A) => KDO2-lipid A. Reaction R05075. No gene is listed for this step.

[Further reactions]
  Undecaprenyl phosphate alpha-L-Ara4N + 2,3,2'3'-Tetrakis(3-hydroxytetradecanoyl)-D-glucosaminyl-1,6-beta-D-glucosamine 1,4'-bisphosphate => Lipid IIA. Undecaprenyl phosphate alpha-L-Ara4N + 2,3,2'3'-Tetrakis(3-hydroxytetradecanoyl)-D-glucosaminyl-1,6-beta-D-glucosamine 1,4'-bisphosphate <=> Lipid IIA + di-trans,poly-cis-Undecaprenyl phosphate (R09773, EC 2.4.2.43). Catalysed by 4-amino-4-deoxy-L-arabinose transferase: AK972_2046, AK972_2828.
  Lipid IVB => Deacyl-lipid IVB. Lipid IVB + H2O <=> Deacyl-lipid IVB + (R)-3-Hydroxymyristic acid (R12198, EC 3.1.1.-). Catalysed by lipid A 3-O-deacylase: AK972_5028.
  Undecaprenyl phosphate alpha-L-Ara4N + Lipid IVB => Lipid IIB. Undecaprenyl phosphate alpha-L-Ara4N + Lipid IVB <=> Lipid IIB + di-trans,poly-cis-Undecaprenyl phosphate (R12207, EC 2.4.2.43). Catalysed by 4-amino-4-deoxy-L-arabinose transferase: AK972_2046, AK972_2828.
  2,3,2'3'-Tetrakis(3-hydroxytetradecanoyl)-D-glucosaminyl-1,6-beta-D-glucosamine 1,4'-bisphosphate => Deacyl-lipid IVA. 2,3,2'3'-Tetrakis(3-hydroxytetradecanoyl)-D-glucosaminyl-1,6-beta-D-glucosamine 1,4'-bisphosphate + H2O <=> Deacyl-lipid IVA + (R)-3-Hydroxymyristic acid (R12199, EC 3.1.1.-). Catalysed by lipid A 3-O-deacylase: AK972_5028.
  Undecaprenyl phosphate alpha-L-Ara4N + KDO2-lipid A => alpha-Kdo-(2->4)-alpha-Kdo-(2->6)-[4-P-L-Ara4N]-lipid A. KDO2-lipid A + Undecaprenyl phosphate alpha-L-Ara4N <=> alpha-Kdo-(2->4)-alpha-Kdo-(2->6)-[4-P-L-Ara4N]-lipid A + di-trans,poly-cis-Undecaprenyl phosphate (R09781, EC 2.4.2.43). Catalysed by 4-amino-4-deoxy-L-arabinose transferase: AK972_2046, AK972_2828.
  KDO2-lipid A => (S)-2-Hydroxymyristate-modified lipid A. KDO2-lipid A + 2-Oxoglutarate + Oxygen <=> (S)-2-Hydroxymyristate-modified lipid A + Succinate + CO2 (R12210, EC 1.14.11.-). Catalysed by beta-hydroxylase: AK972_2704, AK972_4429.
  Octadecanoyl-[acyl-carrier protein] + H. pylori KDO2-lipid IVA <=> Stearoyl-KDO2-lipid IVA + Acyl-carrier protein (R12193, EC 2.3.1.-). Catalysed by Kdo2-lipid IVA lauroyltransferase/acyltransferase: AK972_4055, AK972_5918.
  3-Deoxy-D-manno-octulosonyl-lipid IV(A) + CMP-3-deoxy-D-manno-octulosonate <=> Di[3-deoxy-D-manno-octulosonyl]-lipid IV(A) + CMP (R06285, EC 2.4.99.13). Catalysed by 3-deoxy-D-manno-octulosonic-acid transferase: AK972_5430.

[Other genes on the map]
  AK972_5451: Lipopolysaccharide heptosyltransferase I [K02841; EC 2.4.99.23]
  AK972_5452: ADP-heptose--lipooligosaccharide heptosyltransferase II [K02843; EC 2.4.99.24]
  AK972_5449: Lipopolysaccharide core biosynthesis protein WaaP, heptosyl-I-kinase [K02848; EC 2.7.1.235]
  AK972_2462: membrane protein YijP [K19353; EC 2.7.8.-]
  AK972_5450: UDP-glucose:(heptosyl) LPS alpha1,3-glucosyltransferase WaaG [K02844; EC 2.4.1.-]
  AK972_5438: Oligosaccharide repeat unit polymerase Wzy [K02847; EC 2.4.99.26]

[Compounds on the reference map, across all species]
UDP-N-acetyl-alpha-D-glucosamine; Acyl-carrier protein; 3-Deoxy-D-manno-octulosonate; Octadecanoyl-[acyl-carrier protein]; CMP-3-deoxy-D-manno-octulosonate; UDP-2,3-bis(3-hydroxytetradecanoyl)glucosamine; UDP-3-O-(3-hydroxytetradecanoyl)-N-acetylglucosamine; Lipid X; 2,3,2'3'-Tetrakis(3-hydroxytetradecanoyl)-D-glucosaminyl-1,6-beta-D-glucosamine 1,4'-bisphosphate; Lipid A disaccharide; Dodecanoyl-[acyl-carrier protein]; Tetradecanoyl-[acp]; UDP-3-O-(3-hydroxytetradecanoyl)-D-glucosamine; 3-Deoxy-D-manno-octulosonyl-lipid IV(A); KDO2-lipid IVA; KDO2-lipid A; Lauroyl-KDO2-lipid IV(A); ADP-L-glycero-beta-D-manno-heptose; Undecaprenyl phosphate alpha-L-Ara4N; 4-O-Phospho-alpha-Kdo-(2->6)-lipid IVA; Lipid IIA; alpha-Kdo-(2->4)-alpha-Kdo-(2->6)-[4-P-L-Ara4N]-lipid A; (9Z)-Hexadec-9-enoyl-KDO2-lipid IV(A); KDO2-lipid A 1-diphosphate; PEtN-KDO2-lipid A; KDO2-lipid A 1-(2-aminoethyl diphosphate); KDO2-lipid A 1,4'-bis(2-aminoethyl diphosphate); Lipid IVB; Deacyl-lipid IVB; Deacyl-lipid IVA; H. pylori KDO2-lipid A; Palmitoleoyl-myristoyl-KDO2-lipid A; 3'-O-Deacylated KDO2-lipid A; C16-KDO2-lipid A; 1-Dephospho-KDO2-lipid A; 1-PEtN-KDO2-lipid A; 1-PEtN-KDO-lipid A; 4'-Dephosphorylated 1-PEtN-KDO-lipid A; H. pylori KDO-lipid A; Stearoyl-KDO2-lipid IVA; Lipid IIB; (S)-2-Hydroxymyristate-modified lipid A; H. pylori KDO2-lipid IVA

[Related pathways]
  Amino sugar and nucleotide sugar metabolism; Biosynthesis of various nucleotide sugars
